MapMan bin: Protein homeostasis > ubiquitin-proteasome system > ubiquitin-fold protein deconjugation > ubiquitin deconjugation > UBP deubiquitinase activities > deubiquitinase (UBP23)
Species: Lactuca sativa
Database: MapMan bin assignment (PLAZA 5.0)
Identifier: 19.2.3.1.1.8
Parent bin: Protein homeostasis > ubiquitin-proteasome system > ubiquitin-fold protein deconjugation > ubiquitin deconjugation > UBP deubiquitinase activities

Genes assigned to this bin (1):
- Lsat_1_v5_gn_5_91020
